Organism: Ferrovum myxofaciens. Proteins placed by automatic annotation (unreviewed entries).

Sub-pathway: L-cysteine from L-serine
Step 2 of 2: cysteine synthase (EC 2.5.1.47). Genes: cysM (FEMY_04940, A0A859A7C7)
  O-acetyl-L-serine + hydrogen sulfide = L-cysteine + acetate [RHEA:14829]

Pathway: L-cysteine biosynthesis (amino-acid biosynthesis) in Ferrovum myxofaciens.
